CMP-3-deoxy-D-manno-octulosonate biosynthesis in Victivallis lenta

Class: Nucleotide-sugar biosynthesis. Proteins placed by automatic annotation (unreviewed entries).

Sub-pathway: CMP-3-deoxy-D-manno-octulosonate from 3-deoxy-D-manno-octulosonate and CTP
Step 1 of 1: 3-deoxy-manno-octulosonate cytidylyltransferase (EC 2.7.7.38). Genes: kdsB (FYJ85_20025, A0A844G665)
  3-deoxy-alpha-D-manno-oct-2-ulosonate + CTP = CMP-3-deoxy-beta-D-manno-octulosonate + diphosphate [RHEA:23448]
